Chorismate biosynthesis in Photobacterium malacitanum

Class: Metabolic intermediate biosynthesis. Proteins placed by automatic annotation (unreviewed entries).

Sub-pathway: chorismate from D-erythrose 4-phosphate and phosphoenolpyruvate
Step 1 of 7: 3-deoxy-7-phosphoheptulonate synthase (EC 2.5.1.54). Genes: aroG_1 (PMAL9190_00426, A0A1Y6M909), aroG_2 (PMAL9190_01200, A0A1Y6MEV3), aroF (PMAL9190_03835, A0A1Y6MQZ0)
  D-erythrose 4-phosphate + phosphoenolpyruvate + H2O = 7-phospho-2-dehydro-3-deoxy-D-arabino-heptonate + phosphate [RHEA:14717]
Step 2 of 7: 3-dehydroquinate synthase (EC 4.2.3.4). Genes: aroB (PMAL9190_02714, A0A1Y6MKC4)
  7-phospho-2-dehydro-3-deoxy-D-arabino-heptonate = 3-dehydroquinate + phosphate [RHEA:21968]
Step 3 of 7: 3-dehydroquinate dehydratase (EC 4.2.1.10). Genes: aroQ (PMAL9190_03184, A0A1Y6MPS2)
  3-dehydroquinate = 3-dehydroshikimate + H2O [RHEA:21096]
Step 4 of 7: shikimate dehydrogenase (NADP(+)) (EC 1.1.1.25). Genes: aroE (PMAL9190_03563, A0A1Y6MRJ3)
  shikimate + NADP(+) = 3-dehydroshikimate + NADPH + H(+) [RHEA:17737]
Step 5 of 7: shikimate kinase (EC 2.7.1.71). Genes: aroK (PMAL9190_02715, A0A1Y6MK11)
  shikimate + ATP = 3-phosphoshikimate + ADP + H(+) [RHEA:13121]
Step 6 of 7: 3-phosphoshikimate 1-carboxyvinyltransferase (EC 2.5.1.19). Genes: aroA (PMAL9190_00644, A0A1Y6M7Z2)
  3-phosphoshikimate + phosphoenolpyruvate = 5-O-(1-carboxyvinyl)-3-phosphoshikimate + phosphate [RHEA:21256]
Step 7 of 7: chorismate synthase (EC 4.2.3.5). Genes: aroC (PMAL9190_01955, A0A1Y6MGB6)
  5-O-(1-carboxyvinyl)-3-phosphoshikimate = chorismate + phosphate [RHEA:21020]
